Protein translocation > nucleus > nucleocytoplasmic transport > cargo receptor activities > transport karyopherin (XPO5)
Zea mays, MapMan bin assignment (PLAZA 5.0)

Identifier: 23.5.1.2.13
Parent bin: Protein translocation > nucleus > nucleocytoplasmic transport > cargo receptor activities

Genes assigned to this bin (1):
- LOC103635172 (protein HASTY 1)
